Organism: Bos taurus

Receptors in cell-cell communication lists:
1. EDNRA (Endothelin-1 receptor): listed by ConnectomeDB2025; inferred from the human pair; PMID 11982704
2. EDNRB (Endothelin receptor type B): listed by ConnectomeDB2025; inferred from the human pair; PMID 11982704, 1713452, 2175397, 7524189, 8001160, 8086489, 8904635

Ligand: EDN3